Organism: Flavobacterium rhamnosiphilum. Proteins placed by automatic annotation (unreviewed entries).

Sub-pathway: CMP-3-deoxy-D-manno-octulosonate from 3-deoxy-D-manno-octulosonate and CTP
Step 1 of 1: 3-deoxy-manno-octulosonate cytidylyltransferase (EC 2.7.7.38). Genes: kdsB (E0I26_11165, A0A4R5F5M9)
  3-deoxy-alpha-D-manno-oct-2-ulosonate + CTP = CMP-3-deoxy-beta-D-manno-octulosonate + diphosphate [RHEA:23448]

Pathway: CMP-3-deoxy-D-manno-octulosonate biosynthesis (nucleotide-sugar biosynthesis) in Flavobacterium rhamnosiphilum.
